L-cysteine biosynthesis in Lautropia dentalis

Class: Amino-acid biosynthesis. Proteins placed by automatic annotation (unreviewed entries).

Sub-pathway: L-cysteine from L-serine
Step 2 of 2: cysteine synthase (EC 2.5.1.47). Genes: cysM (EHV23_02145, A0A3R8LNG6)
  O-acetyl-L-serine + hydrogen sulfide = L-cysteine + acetate [RHEA:14829]
